Organism: Microvirgula aerodenitrificans. Proteins placed by automatic annotation (unreviewed entries).

Sub-pathway: sirohydrochlorin from precorrin-2
Step 1 of 1: precorrin-2 dehydrogenase (EC 1.3.1.76). Genes: DAI18_08920 (A0A2S0P9Z7)
  precorrin-2 + NAD(+) = sirohydrochlorin + NADH + 2 H(+) [RHEA:15613]

Not placed at a step:
Other members. Genes: cobA (DAI18_08020, A0A2S0P9H9), cobA (DAI18_18900, A0A2S0PES0)

Pathway: siroheme biosynthesis (porphyrin-containing compound metabolism) in Microvirgula aerodenitrificans.
